# Pinene, camphor and geraniol degradation - Pseudoxanthomonas koreensis
KEGG pathway pkq00907
Organism: Pseudoxanthomonas koreensis (Prokaryotes > Bacteria > other Gammaproteobacteria > Pseudoxanthomonas)
Genes are placed on KEGG's reference pathway by orthology. The organism may not use every step.
Only part of this genome's gene assignments is listed here.
Class: Metabolism > Metabolism of terpenoids and polyketides

## Reactions
  3-Hydroxy-3-(4-methylpent-3-en-1-yl)glutaryl-CoA => 7-Methyl-3-oxo-6-octenoyl-CoA. 3-Hydroxy-3-(4-methylpent-3-en-1-yl)glutaryl-CoA <=> 7-Methyl-3-oxo-6-octenoyl-CoA + Acetate (R08090, EC 4.1.3.4). Catalysed by hydroxymethylglutaryl-CoA lyase: ACEJ41_07685.
  7-Methyl-3-oxo-6-octenoyl-CoA => 5-Methylhex-4-enoyl-CoA. 7-Methyl-3-oxo-6-octenoyl-CoA + CoA <=> 5-Methylhex-4-enoyl-CoA + Acetyl-CoA (R08091, EC 2.3.1.16). Catalysed by acetyl-CoA acyltransferase: ACEJ41_06980.
  (2E)-5-Methylhexa-2,4-dienoyl-CoA => 3-Hydroxy-5-methylhex-4-enoyl-CoA. (2E)-5-Methylhexa-2,4-dienoyl-CoA + H2O <=> 3-Hydroxy-5-methylhex-4-enoyl-CoA (R08093, EC 4.2.1.17). Catalysed by 3-hydroxyacyl-CoA dehydrogenase / enoyl-CoA hydratase / 3-hydroxybutyryl-CoA epimerase: ACEJ41_08235.
  3-Hydroxy-5-methylhex-4-enoyl-CoA => 5-Methyl-3-oxo-4-hexenoyl-CoA. 3-Hydroxy-5-methylhex-4-enoyl-CoA + NAD+ <=> 5-Methyl-3-oxo-4-hexenoyl-CoA + NADH + H+ (R08094, EC 1.1.1.35). Catalysed by 3-hydroxyacyl-CoA dehydrogenase / enoyl-CoA hydratase / 3-hydroxybutyryl-CoA epimerase: ACEJ41_08235.
  5-Methyl-3-oxo-4-hexenoyl-CoA => 3-Methylcrotonyl-CoA. 5-Methyl-3-oxo-4-hexenoyl-CoA + CoA <=> 3-Methylcrotonyl-CoA + Acetyl-CoA (R08095, EC 2.3.1.16). Catalysed by acetyl-CoA acyltransferase: ACEJ41_06980.
  cis-2-Methyl-5-isopropylhexa-2,5-dienoyl-CoA => 3-Hydroxy-2,6-dimethyl-5-methylene-heptanoyl-CoA. cis-2-Methyl-5-isopropylhexa-2,5-dienoyl-CoA + H2O <=> 3-Hydroxy-2,6-dimethyl-5-methylene-heptanoyl-CoA (R06411, EC 4.2.1.17). Catalysed by 3-hydroxyacyl-CoA dehydrogenase / enoyl-CoA hydratase / 3-hydroxybutyryl-CoA epimerase: ACEJ41_08235.
  trans-2-Methyl-5-isopropylhexa-2,5-dienoyl-CoA => 3-Hydroxy-2,6-dimethyl-5-methylene-heptanoyl-CoA. trans-2-Methyl-5-isopropylhexa-2,5-dienoyl-CoA + H2O <=> 3-Hydroxy-2,6-dimethyl-5-methylene-heptanoyl-CoA (R06412, EC 4.2.1.17). Catalysed by 3-hydroxyacyl-CoA dehydrogenase / enoyl-CoA hydratase / 3-hydroxybutyryl-CoA epimerase: ACEJ41_08235.
